A KEGG organism pathway
Organism: Bdellovibrio bacteriovorus Tiberius (Prokaryotes > Bacteria > Bdellovibrionota > Bdellovibrio)
Genes are placed on KEGG's reference pathway by orthology. The organism may not use every step.

## Genes
  Bdt_3301: hypothetical protein [K00850; EC 2.7.1.11]
  ppk (Bdt_0956): polyphosphate kinase [K00937; EC 2.7.4.1]
  pnp (Bdt_1546): polynucleotide phosphorylase/polyadenylase [K00962; EC 2.7.7.8]
  pcnB (Bdt_3374): poly(A) polymerase [K00970; EC 2.7.7.19]
  eno (Bdt_0754): phosphopyruvate hydratase [K01689; EC 4.2.1.11]
  rho (Bdt_0061): transcription termination factor Rho [K03628]
  recQ (Bdt_0933): ATP-dependent DNA helicase RecQ [K03654; EC 5.6.2.4]
  recQ (Bdt_3140): ATP-dependent DNA helicase RecQ [K03654; EC 5.6.2.4]
  dnaK (Bdt_1278): molecular chaperone DnaK [K04043]
  groEL (Bdt_0095): 60 kDa chaperonin [K04077; EC 5.6.1.7]
  deaD (Bdt_1395): ATP-dependent RNA helicase [K05592; EC 5.6.2.7]
  rhlE (Bdt_0219): ATP-dependent RNA helicase [K11927; EC 5.6.2.7]
  rhlE (Bdt_0312): ATP-dependent RNA helicase [K11927; EC 5.6.2.7]
  rhlE (Bdt_0317): putative ATP-dependent RNA helicase [K11927; EC 5.6.2.7]
  Bdt_1349: RNA helicase [K11927; EC 5.6.2.7]
  rhlB (Bdt_3372): ATP-dependent RNA helicase [K11927; EC 5.6.2.7]
  vacB (Bdt_0413): ribonuclease R [K12573; EC 3.1.13.1]
  Bdt_1165: ribonucrease Y [K18682; EC 3.1.-.-]
  ymdA (Bdt_2130): ribonucrease Y [K18682; EC 3.1.-.-]

The pathway described above: RNA degradation - Bdellovibrio bacteriovorus Tiberius
KEGG pathway bbat03018
Class: Genetic Information Processing > Folding, sorting and degradation
